EMBL GEMs Weissella halotolerans DSM 20190, a genome-scale metabolic model of Weissella halotolerans DSM 20190: subsystems with one or two reactions
The model file names no subsystems; reactions are grouped by the subsystem or pathway that their identifiers have in BiGG, VMH, KEGG or MetaCyc, so a group may be only a fragment of its pathway.

- 2-Oxoglutarate + H+ + Isochorismate → 2-Succinyl-6-hydroxy-2,4-cyclohexadiene-1-carboxylate + CO2 + Pyruvate in the cytosol. 2 succinyl 6 hydroxy 2 4 cyclohexadiene 1 carboxylate synthase (EC 2.2.1.9, 2.5.1.64, 4.1.1.71), encoded by WP_022791365.1.
Subsystem: Ubiquinone and other terpenoid-quinone biosynthesis

- (R)-3-Hydroxytetradecanoyl-[acyl-carrier protein] + CoA ⇌ Acyl carrier protein + (R)-3-hydroxytetradecanoyl-coa in the cytosol. 3 Hydroxyacyl ACPCoA Transacylase, no gene assigned.
- 3-Oxotetradecanoyl-CoA + H+ + NADPH ⇌ NADP+ + (R)-3-hydroxytetradecanoyl-coa in the cytosol. 3R  3 Hydroxyacyl CoANADP oxidoreductase (EC 1.1.1.36), no gene assigned.
Subsystem: PHAs Metabolism

- CoA + 3-Oxoadipyl-CoA → Acetyl-CoA + Succinyl-CoA in the cytosol. 3-oxoadipyl-CoA thiolase (EC 2.3.1.174), encoded by WP_022791061.1.
Subsystem: Benzoate degradation

- Acetyl phosphate + H2O → Acetate + H+ + Phosphate in the cytosol. Acylphosphatase (2) (EC 3.6.1.7), encoded by WP_027694528.1.
Subsystem: Pyruvate Met

- Two linked disacharide tetrapeptide murein units (uncrosslinked, middle of chain) → 2 N-Acetyl-D-glucosamine(anhydrous)N-Acetylmuramyl-tetrapeptide in the periplasm. Murein lytic transglycosylase (murein4p4p) (periplasm), no gene assigned.
- N-Acetyl-D-glucosamine(anhydrous)N-Acetylmuramyl-tetrapeptide + H2O → L-alanine-D-glutamate-meso-2,6-diaminoheptanedioate-D-alanine + N-Acetyl-D-glucosamine(anhydrous)N-Acetylmuramic acid in the periplasm. N-Acetyl-D-glucosamine(anhydrous)N-Acetylmuramyl-tetrapeptide amidase (periplasm), no gene assigned.
Subsystem: Murein Recycling

- NAD+ + Dihydrolipoamide → H+ + NADH + Lipoamide in the cytosol. Pyruvate dehydrogenase (dihydrolipoamide dehydrogenase) reversible (EC 1.8.1.4), encoded by WP_022791081.1.
- 2-Oxoglutarate + H+ + Lipoamide ⇌ CO2 + S Succinyldihydrolipoamide in the cytosol. Oxoglutarate dehydrogenase (lipoamide) (EC 1.2.4.2), no gene assigned.
Subsystem: TCA cycle

- D-Glyceraldehyde + H+ + NADPH → Glycerol + NADP+ in the cytosol. Alcohol dehydrogenase  glycerol  NADP (EC 1.1.1.72), encoded by WP_022791858.1.
- ATP + Dihydroxyacetone → ADP + Dihydroxyacetone phosphate + H+ in the cytosol. Dihydroxyacetone kinase (EC 2.7.1.29), encoded by WP_022790986.1.
Subsystem: Glycerolipid metabolism

- Dihydroxyacetone phosphate → Methylglyoxal + Phosphate in the cytosol. Methylglyoxal synthase (EC 4.2.3.3), encoded by WP_022791197.1 (can also be spontaneous).
- H+ + Methylglyoxal + NADPH → Acetol + NADP+ in the cytosol. Aldose reductase (methylglyoxal) (EC 1.1.1.-), encoded by WP_022790981.1 or WP_022791207.1.
Subsystem: Methylglyoxal Metabolism

- Beta-Alanine + Pyruvate ⇌ L-Alanine + Malonate semialdehyde in the cytosol. B alanine pyruvate aminotransferase (EC 2.6.1.18), no gene assigned.
Subsystem: beta-Alanine metabolism

- L-Arginine + H2O → Ornithine + Urea in the cytosol. Arginase (EC 3.5.3.1), no gene assigned.
Subsystem: Urea cycle/amino group metabolism

- Ornithine [cytosol] + L-Arginine [extracellular space] ⇌ L-Arginine [cytosol] + Ornithine [extracellular space]. Arginine/ornithine antiporter, encoded by WP_022792030.1.
Subsystem: ARG transport

- Betaine aldehyde + H2O + NAD+ → Glycine betaine + 2 H+ + NADH in the cytosol. Betaine-aldehyde dehydrogenase (EC 1.2.1.8), no gene assigned.
- Glycine + H+ + Lipoylprotein → CO2 + S Aminomethyldihydrolipoylprotein in the cytosol. Glycine-cleavage complex (EC 1.4.4.2), no gene assigned.
Subsystem: Glycine, serine and threonine metabolism

- CoA + 4 H+ + O-Succinylbenzoyl-CoA ⇌ Succinyl-CoA + Benzoyl-CoA in the cytosol. Benzoylsuccinyl-CoA thiolase, no gene assigned.
- 4 H+ + Succinyl-CoA + Benzoate ⇌ Succinate + Benzoyl-CoA in the cytosol. Succinyl:benzoate CoA transferase, no gene assigned.
Subsystem: Aromatic Compound degradation

- ATP + CO2 + Ammonium ⇌ ADP + Carbamoyl phosphate + 2 H+ in the cytosol. Carbamate kinase (EC 2.7.2.2), encoded by WP_022792029.1.
- 3 Menaquinol 8 [cytosol] + 2 H+ [periplasm] + Nitrite [periplasm] → 3 Menaquinone 8 [cytosol] + 2 H2O [periplasm] + Ammonium [periplasm]. Nitrite Reductase (Menaquinole-8, periplasm), no gene assigned.
Subsystem: Nitrogen metabolism

- Choline + NAD+ → Betaine aldehyde + H+ + NADH in the cytosol. Choline dehydrogenase (EC 1.1.1.1), encoded by WP_022791609.1.
Subsystem: Other Amino Acid Metabolism

- H2O + Choline sulfate → Choline + H+ + Sulfate in the cytosol. CHOLINE-SULFATASE-RXN (EC 3.1.6.6), no gene assigned.
Subsystem: Alternate Carbon and Nitrogen source, Amines and Polyamines Metabolism

- 2 H+ [cytosol] + 0.5 O2 [cytosol] + Menaquinol 7 [cytosol] → H2O [cytosol] + 2 H+ [extracellular space] + Menaquinone 7 [cytosol]. Menaquinol oxidase  71 protons, encoded by WP_022791698.1 and WP_040761592.1.
- H+ + NADH + Menaquinone 7 → NAD+ + Menaquinol 7 in the cytosol. NADH dehydrogenase  Menaquinone 7  no proton, encoded by WP_022791478.1.
Subsystem: Membrane bioenergetics

- Farnesyl diphosphate + 7 Isopentenyl diphosphate → 7 Diphosphate + All trans Decaprenyl diphosphate in the cytosol. Decaprenyl synthase (EC 2.5.1.91), no gene assigned.
- Isopentenyl diphosphate + All trans Decaprenyl diphosphate → Diphosphate + Undecaprenyl diphosphate in the cytosol. Undecaprenyl-diphosphate synthase, encoded by WP_022791955.1.
Subsystem: Polyprenyl Metabolism

- Dodecanoyl-ACP (n-C12:0ACP) + 2 H+ + Malonyl-[acyl-carrier protein] + NADPH → Acyl carrier protein + CO2 + H2O + NADP+ + Cis-tetradec-7-enoyl-[acyl-carrier protein] (n-C14:1) in the cytosol. Fatty acid biosynthesis (n-C14:1), no gene assigned.
- 3 H+ + Malonyl-[acyl-carrier protein] + 2 NADPH + Octadecanoyl-ACP (n-C18:0ACP) → Acyl carrier protein + CO2 + H2O + 2 NADP+ + Eicosanoyl-ACP (n-C20:0) in the cytosol. Fatty acid biosynthesis (n-C20:0), no gene assigned.
Subsystem: Fatty acid synthesis

- D-Fructose 1-phosphate ⇌ Dihydroxyacetone phosphate + D-Glyceraldehyde in the cytosol. D Fructose 1 phosphate D glyceraldehyde 3 phosphate lyase (EC 4.1.2.13), encoded by WP_022790954.1.
- NAD+ + D-Sorbitol → D-Fructose + H+ + NADH in the cytosol. D sorbitol dehydrogenase  D fructose producing (EC 1.1.1.15), encoded by WP_022791076.1.
Subsystem: Fructose and mannose metabolism

- 2 Fe3+ [extracellular space] + Ubiquinol [cytosol] → 2 Fe2+ [extracellular space] + 2 H+ [extracellular space] + Ubiquinone [cytosol]. Quinon:iron(III) oxidoreductase, no gene assigned.
- 2 H2 + NADP+ + Ferredoxin (oxidized form 4:2) ⇌ 3 H+ + NADPH + Ferredoxin (reduced form 4:2) in the cytosol. Ferredoxin NADPH linked hydrogenase, no gene assigned.
Subsystem: Energy Metabolism

- Alpha-D-Galactose 1-phosphate + H+ + UTP ⇌ Diphosphate + UDPgalactose in the cytosol. Galactose 1 phosphate uridylyltransferase (EC 2.7.7.64), no gene assigned.
Subsystem: Galactose metabolism

- 5,6,7,8-Tetrahydrofolate + S Aminomethyldihydrolipoylprotein → 5,10-Methylenetetrahydrofolate + Ammonium + Dihydrolipolprotein in the cytosol. Glycine cleavage complex (EC 2.1.2.10), no gene assigned.
Subsystem: One carbon pool by folate

- ATP + L-Glutamate + Ammonium → ADP + L-Glutamine + H+ + Phosphate in the cytosol. Glutamine synthetase (EC 6.3.1.2), encoded by WP_022791387.1.
Subsystem: Glutamate metabolism

- ATP + (R)-Glycerate → 3-Phospho-D-glycerate + ADP + H+ in the cytosol. Glycerate kinase (EC 2.7.1.31), no gene assigned.
Subsystem: Glyoxylate Metabolism

- 2 Reduced glutathione + Hydrogen peroxide → Oxidized glutathione + 2 H2O in the cytosol. Glutathione peridoxase (EC 1.11.1.9), no gene assigned.
Subsystem: Glutathione metabolism

- ATP [cytosol] + H2O [cytosol] + L-Lysine [extracellular space] → ADP [cytosol] + H+ [cytosol] + L-Lysine [cytosol] + Phosphate [cytosol]. L-lysine transport via ABC system (EC 3.6.3.21), encoded by WP_022791731.1.
Subsystem: ATP-driven transport

- H2O + Maltose → 2 D-Glucose in the cytosol. Alpha glucosidase (EC 3.2.1.20), encoded by WP_022791593.1.
- Maltose + Phosphate → D-Glucose + Beta D Glucose 1 phosphate in the cytosol. Maltose phosphorylase (EC 2.4.1.8), encoded by WP_022791029.1.
Subsystem: Starch and sucrose metabolism

- CoA + Malonate semialdehyde + NAD+ → Acetyl-CoA + CO2 + NADH in the cytosol. Methylmalonate-semialdehyde dehydrogenase (malonic semialdehyde) (EC 1.2.1.27), no gene assigned.
Subsystem: Inositol Metabolism

- NAD+ + D-Mannitol → D-Fructose + H+ + NADH in the cytosol. Mannitol dehydrogenase (fructose) (EC 1.1.1.67), encoded by WP_022791076.1.
- NAD+ + D-Mannitol ⇌ H+ + D-Mannose + NADH in the cytosol. Mannitol dehydrogenase (EC 1.1.1.255), encoded by WP_022791076.1.
Subsystem: Mannitol Metabolism

- H+ + Nicotinate + 5-Phospho-alpha-D-ribose 1-diphosphate → Nicotinate D-ribonucleotide + Diphosphate in the cytosol. NAPRTase (EC 2.4.2.11), encoded by WP_022791504.1.
Subsystem: Nicotinate and nicotinamide metabolism

- H2O + NMN → Phosphate + N Ribosylnicotinamide C11H15N2O5 in the cytosol. Nicotinamide ribonucleotide phosphohydrolase (EC 3.1.3.5), no gene assigned.
- Phosphate + N Ribosylnicotinamide C11H15N2O5 ⇌ H+ + Nicotinamide + Alpha-D-Ribose 1-phosphate in the cytosol. Purine nucleoside phosphorylase (EC 2.4.2.1), encoded by WP_022790989.1.
Subsystem: NAD Metabolism

- ATP + H2O → ADP + H+ + Phosphate in the cytosol. Nucleoside-triphosphatase (ATP) (EC 3.6.4.9), encoded by WP_022791162.1 or WP_022791768.1 or WP_022792089.1.
- ATP + H2O → ADP + H+ + Phosphate in the cytosol. ATP maintenance requirement (EC 3.6.1.15, 3.6.1.3, 3.6.1.5), spontaneous (no gene).
Subsystem: Biomass and maintenance functions

- Glyceraldehyde 3-phosphate + L-Glutamine + Alpha-D-Ribose 5-phosphate → L-Glutamate + H+ + 3 H2O + Phosphate + Pyridoxal 5'-phosphate in the cytosol. Pyridoxal-5-phosphate synthase, no gene assigned.
Subsystem: Amino Acid Metabolism

- H2O + Diphosphate → H+ + 2 Phosphate in the cytosol. Inorganic diphosphatase (EC 3.6.1.1), encoded by WP_022790867.1 or WP_022791892.1.
- H2O + Inorganic triphosphate → H+ + Phosphate + Diphosphate in the cytosol. Inorganic triphosphatase (EC 3.6.1.25), encoded by WP_022791892.1.
Subsystem: Anaplerotic Reactions

- ATP + Bicarbonate + Propanoyl-CoA → ADP + H+ + (S)-Methylmalonyl-CoA + Phosphate in the cytosol. Propionyl-CoA carboxylase (EC 6.4.1.3), no gene assigned.
Subsystem: Propanoate metabolism

- ATP + Diphosphate → ADP + Inorganic triphosphate in the cytosol. Polyphosphate kinase, encoded by WP_022791675.1.
Subsystem: Respiration

- ATP + Alpha-D-Ribose 5-phosphate ⇌ AMP + H+ + 5-Phospho-alpha-D-ribose 1-diphosphate in the cytosol. Phosphoribosylpyrophosphate synthetase (EC 2.7.6.1), encoded by WP_022791208.1 or WP_022791871.1.
Subsystem: Histidine metabolism

- 2 Hydrogen peroxide + Pyridoxamine → 2 H2O + Ammonium + 0.5 O2 + Pyridoxal in the cytosol. Pyridoxal oxidase (EC 1.4.3.5), no gene assigned.
Subsystem: Pyridoxine Metabolism

- H2O + Raffinose → D-Fructose + Melibiose in the cytosol. Raffinose hydrolyzing enzyme (EC 3.2.1.26), encoded by WP_027694526.1.
Subsystem: Raffinose Metabolism

- H+ [extracellular space] + Ribitol [extracellular space] → H+ [cytosol] + Ribitol [cytosol]. Ribitol transport in via proton symporter, no gene assigned.
- NAD+ + Ribitol ⇌ H+ + NADH + D-Ribulose in the cytosol. Ribitol dehydrogenase (EC 1.1.1.56), no gene assigned.
Subsystem: Pentose and glucuronate interconversions

- D-Fructose 6-phosphate + UDPglucose → H+ + Sucrose 6-phosphate + UDP in the cytosol. Sucrose phosphate synthase (EC 2.4.1.14), no gene assigned.
Subsystem: Glycogen and sucrose metabolism

- Glyoxylate + L-Serine ⇌ Glycine + Hydroxypyruvate in the cytosol. Serine-glyoxilate aminotransferase (EC 2.6.1.45), no gene assigned.
Subsystem: Glyoxylate and dicarboxylate metabolism

- H+ + NADPH + Succinyl-CoA ⇌ CoA + NADP+ + Succinic semialdehyde in the cytosol. Succinyl-coA reductase (NADPH) (EC 1.2.1.76), no gene assigned.
Subsystem: Oxidoreduction of electron transfer metabolites

- ATP [cytosol] + H2O [cytosol] + Sucrose [extracellular space] → ADP [cytosol] + H+ [cytosol] + Phosphate [cytosol] + Sucrose [cytosol]. Sucrose transport in via ABC transport, no gene assigned.
Subsystem: SUC transport

- L-Allo-threonine → Acetaldehyde + Glycine in the cytosol. L-allo-Threonine Aldolase (EC 4.1.2.5), encoded by WP_022791579.1.
- L-Threonine → Acetaldehyde + Glycine in the cytosol. Threonine aldolase (EC 4.1.2.5), encoded by WP_022791579.1.
Subsystem: Glycine, serine, alanine, and threonine metabolism

- H2O + Thiamin → 4-Amino-5-hydroxymethyl-2-methylpyrimidine + 4-Methyl-5-(2-hydroxyethyl)-thiazole + H+ in the cytosol. Thiaminase (EC 3.5.99.2), no gene assigned.
Subsystem: Thiamine metabolism

- 2-Oxoglutarate + L-Tryptophan ⇌ L-Glutamate + Indolepyruvate in the cytosol. Tryptophan transaminase (EC 2.6.1.27), encoded by WP_022791497.1.
Subsystem: Tryptophan metabolism

- H2O + UDP-N-acetyl-D-glucosamine → N-Acetyl-D-mannosamine + H+ + UDP in the cytosol. UDP-N-acetyl-D-glucosamine 2-epimerase (Hydrolysis) (EC 5.1.3.7), encoded by WP_040761425.1.
Subsystem: Aminosugar metabolism

- ATP [cytosol] + H2O [cytosol] + Urea [periplasm] → ADP [cytosol] + H+ [cytosol] + Phosphate [cytosol] + Urea [cytosol]. Urea transport via ABC system (periplasm), no gene assigned.
Subsystem: Transport, ABC system